# External stimuli response > pathogen > effector-triggered immunity (ETI) network > TNL-mediated effector-triggered immunity > regulatory protein (ADR)

Organism: Solanum tuberosum
Source: MapMan bin assignment (PLAZA 5.0)

Genes assigned to this bin (1):
- PGSC0003DMG400007999

Identifier: 26.9.2.1.2
Parent bin: External stimuli response > pathogen > effector-triggered immunity (ETI) network > TNL-mediated effector-triggered immunity
